Organism: Thalassolituus maritimus. Proteins placed by automatic annotation (unreviewed entries).

Sub-pathway: dUMP from dCTP (dUTP route)
Step 1 of 2: dCTP deaminase (EC 3.5.4.13). Genes: dcd (SAMN05421686_106171, A0A1N7N403)
  dCTP + H2O + H(+) = dUTP + NH4(+) [RHEA:22680]
Step 2 of 2: dUTP diphosphatase (EC 3.6.1.23). Genes: dut (SAMN05421686_108108, A0A1N7P3A0)
  dUTP + H2O = dUMP + diphosphate + H(+) [RHEA:10248]

Pathway: dUMP biosynthesis (pyrimidine metabolism) in Thalassolituus maritimus.
